Ribosome - Lachnospiraceae bacterium KM106-2
KEGG pathway lbx03010
Organism: Lachnospiraceae bacterium KM106-2 (Prokaryotes > Bacteria > Clostridia > unclassified Lachnospiraceae)
Genes are placed on KEGG's reference pathway by orthology. The organism may not use every step.
Class: Genetic Information Processing > Translation

Genes:
lbkm_3187: large subunit ribosomal protein L1 [K02863]
lbkm_3186: large subunit ribosomal protein L10 [K02864]
lbkm_3188: large subunit ribosomal protein L11 [K02867]
lbkm_3150: large subunit ribosomal protein L14 [K02874]
lbkm_3141: large subunit ribosomal protein L15 [K02876]
lbkm_3153: large subunit ribosomal protein L16 [K02878]
lbkm_3131: large subunit ribosomal protein L17 [K02879]
lbkm_3144: large subunit ribosomal protein L18 [K02881]
lbkm_3742: large subunit ribosomal protein L20 [K02887]
lbkm_1024: large subunit ribosomal protein L21 [K02888]
lbkm_3155: large subunit ribosomal protein L22 [K02890]
lbkm_3158: large subunit ribosomal protein L23 [K02892]
lbkm_3149: large subunit ribosomal protein L24 [K02895]
lbkm_1262: large subunit ribosomal protein L25 [K02897]
lbkm_1026: large subunit ribosomal protein L27 [K02899]
lbkm_0733: large subunit ribosomal protein L28 [K02902]
lbkm_3152: large subunit ribosomal protein L29 [K02904]
lbkm_3160: large subunit ribosomal protein L3 [K02906]
lbkm_3142: large subunit ribosomal protein L30 [K02907]
lbkm_3019: large subunit ribosomal protein L31 [K02909]
lbkm_1559: large subunit ribosomal protein L32 [K02911]
lbkm_3191: LSU ribosomal protein L33p [K02913]
lbkm_3323: large subunit ribosomal protein L34 [K02914]
lbkm_3741: large subunit ribosomal protein L35 [K02916]
lbkm_3159: large subunit ribosomal protein L4 [K02926]
lbkm_3148: large subunit ribosomal protein L5 [K02931]
lbkm_3185: large subunit ribosomal protein L7/L12 [K02935]
lbkm_3221: large subunit ribosomal protein L9 [K02939]
lbkm_0782: 4-hydroxy-3-methylbut-2-enyl diphosphate reductase / SSU ribosomal protein S1p [K02945]
lbkm_3134: small subunit ribosomal protein S11 [K02948]
lbkm_3181: small subunit ribosomal protein S12 [K02950]
lbkm_3135: small subunit ribosomal protein S13 [K02952]
lbkm_3147: small subunit ribosomal protein S14 [K02954]
lbkm_1563: small subunit ribosomal protein S15 [K02956]
lbkm_3151: small subunit ribosomal protein S17 [K02961]
lbkm_3225: small subunit ribosomal protein S18 [K02963]
lbkm_3156: small subunit ribosomal protein S19 [K02965]
lbkm_1638: small subunit ribosomal protein S2 [K02967]
lbkm_1983: small subunit ribosomal protein S20 [K02968]
lbkm_0953: small subunit ribosomal protein S21 [K02970]
lbkm_3154: small subunit ribosomal protein S3 [K02982]
lbkm_3133: small subunit ribosomal protein S4 [K02986]
lbkm_3143: small subunit ribosomal protein S5 [K02988]
lbkm_3227: small subunit ribosomal protein S6 [K02990]
lbkm_3180: small subunit ribosomal protein S7 [K02992]
lbkm_3146: small subunit ribosomal protein S8 [K02994]
lbkm_3125: small subunit ribosomal protein S9 [K02996]
